Organism: Paenibacillus methanolicus. Proteins placed by automatic annotation (unreviewed entries).

Sub-pathway: L-serine from 3-phospho-D-glycerate
Step 1 of 3: phosphoglycerate dehydrogenase (EC 1.1.1.95); 2-oxoglutarate reductase (EC 1.1.1.399). Genes: BCM02_102366 (A0A5S5CEJ0)
  (2R)-3-phosphoglycerate + NAD(+) = 3-phosphooxypyruvate + NADH + H(+) [RHEA:12641]
  (R)-2-hydroxyglutarate + NAD(+) = 2-oxoglutarate + NADH + H(+) [RHEA:49612]
Step 2 of 3: phosphoserine transaminase (EC 2.6.1.52). Genes: serC (BCM02_110206, A0A5S5BY76), serC (BCM02_101564, A0A5S5CI23)
  O-phospho-L-serine + 2-oxoglutarate = 3-phosphooxypyruvate + L-glutamate [RHEA:14329]
  4-(phosphooxy)-L-threonine + 2-oxoglutarate = (R)-3-hydroxy-2-oxo-4-phosphooxybutanoate + L-glutamate [RHEA:16573]

Pathway: L-serine biosynthesis (amino-acid biosynthesis) in Paenibacillus methanolicus.
